L-proline biosynthesis in Thermodesulfitimonas autotrophica

Class: Amino-acid biosynthesis. Proteins placed by automatic annotation (unreviewed entries).

Sub-pathway: L-glutamate 5-semialdehyde from L-glutamate
Step 1 of 2: glutamate 5-kinase (EC 2.7.2.11). Genes: proB (EDD75_1408, A0A3N5BGD8)
  L-glutamate + ATP = L-glutamyl 5-phosphate + ADP [RHEA:14877]
Step 2 of 2: glutamate-5-semialdehyde dehydrogenase (EC 1.2.1.41). Genes: proA (EDD75_1406, A0A3N5AU24)
  L-glutamate 5-semialdehyde + phosphate + NADP(+) = L-glutamyl 5-phosphate + NADPH + H(+) [RHEA:19541]

Sub-pathway: L-proline from L-glutamate 5-semialdehyde
Step 1 of 1: pyrroline-5-carboxylate reductase (EC 1.5.1.2). Genes: proC (EDD75_2102, A0A3N5AEB6)
  L-proline + NADP(+) = (S)-1-pyrroline-5-carboxylate + NADPH + 2 H(+) [RHEA:14109]
  L-proline + NAD(+) = (S)-1-pyrroline-5-carboxylate + NADH + 2 H(+) [RHEA:14105]
